AGORA2 Erysipelotrichaceae bacterium 6 1 45: Glycine, serine, alanine, and threonine metabolism
Organism: Erysipelotrichaceae bacterium 6 1 45
12 reactions and 25 genes.

1. aspartate kinase, irreversible
   L-aspartate + ATP -> 4-Phospho-L-aspartate + ADP  (cytosol)
   Genes: HMPREF0981_RS17205 or HMPREF0981_RS23075 or HMPREF0981_RS14475

2. aspartate-semialdehyde dehydrogenase, EC 1.2.1.11
   L-Aspartate 4-semialdehyde + NADP+ + phosphate <-> 4-Phospho-L-aspartate + H+ + NADPH  (cytosol)
   Genes: HMPREF0981_RS17200

3. Choline sulfate sulfohydrolase, EC 3.1.6.6
   Choline sulfate + H2O -> Choline + H+ + sulfate  (cytosol)
   Genes: HMPREF0981_RS05695

4. Glycine Hydroxymethyltransferase, Reversible, EC 2.1.2.1
   L-serine + 5,6,7,8-Tetrahydrofolate <-> Glycine + H2O + 5,10-Methylenetetrahydrofolate  (cytosol)
   Genes: HMPREF0981_RS13755

5. homoserine dehydrogenase (NADH), EC 1.1.1.3
   L-homoserine + NAD+ <-> L-Aspartate 4-semialdehyde + H+ + NADH  (cytosol)
   Genes: HMPREF0981_RS15150 or HMPREF0981_RS17210

6. homoserine dehydrogenase (NADPH), EC 1.1.1.3
   L-homoserine + NADP+ <-> L-Aspartate 4-semialdehyde + H+ + NADPH  (cytosol)
   Genes: HMPREF0981_RS17210 or HMPREF0981_RS15150

7. homoserine kinase, EC 2.7.1.39
   ATP + L-homoserine -> ADP + H+ + O-phosphonato-L-homoserine(2-)  (cytosol)
   Genes: HMPREF0981_RS17220

8. Threonine Synthase, EC 4.2.3.1
   H2O + O-phosphonato-L-homoserine(2-) -> phosphate + L-threonine  (cytosol)
   Genes: HMPREF0981_RS17215

9. Threonine aldolase
   L-threonine -> Acetaldehyde + Glycine  (cytosol)
   Genes: HMPREF0981_RS06865

10. L-Threonine Deaminase, EC 4.3.1.19
   L-threonine -> 2-Oxobutanoate + Ammonium  (cytosol)
   Genes: HMPREF0981_RS21120 or HMPREF0981_RS19175

11. 3-Phospho-D-glycerateNAD+ 2-oxidoreductase, EC 1.1.1.95
   3-Phospho-D-glycerate + NAD+ <-> 3-phosphonatooxypyruvate(3-) + H+ + NADH  (cytosol)
   Genes: HMPREF0981_RS03575 or HMPREF0981_RS13460 or HMPREF0981_RS15560 or HMPREF0981_RS09490 or HMPREF0981_RS03035 or HMPREF0981_RS15630 or HMPREF0981_RS15590 or HMPREF0981_RS15505 or HMPREF0981_RS13555 or HMPREF0981_RS05745 or HMPREF0981_RS22690

12. Phosphoserine Transaminase, EC 2.6.1.52
   3-phosphonatooxypyruvate(3-) + L-glutamate -> 2-Oxoglutarate + O-Phospho-L-serine  (cytosol)
   Genes: HMPREF0981_RS05750